A KEGG organism pathway
Organism: Saccharopolyspora erythraea (Prokaryotes > Bacteria > Actinomycetota > Saccharopolyspora)
The steps and any description are KEGG's general ones. This genome's genes are matched to them by orthology.

## Reaction sequence 1
Step 1: Propanoyl-CoA => (S)-Methylmalonyl-CoA. ATP + Propanoyl-CoA + HCO3- <=> ADP + Orthophosphate + (S)-Methylmalonyl-CoA (R01859, EC 6.4.1.3). Catalysed by propionyl-CoA carboxylase beta subunit: pccB (SACE_3398); acetyl-CoA/propionyl-CoA/long-chain acyl-CoA carboxylase, biotin carboxylase, biotin carboxyl carrier protein: SACE_3400, SACE_6509; acyl-CoA carboxylase epsilon subunit: SACE_3399.
Step 2: (S)-Methylmalonyl-CoA <=> (R)-Methylmalonyl-CoA. (R)-Methylmalonyl-CoA <=> (S)-Methylmalonyl-CoA (R02765, EC 5.1.99.1). Catalysed by methylmalonyl-CoA/ethylmalonyl-CoA epimerase: SACE_6238.
Step 3: (R)-Methylmalonyl-CoA <=> Succinyl-CoA (R00833, EC 5.4.99.2). Catalysed by methylmalonyl-CoA mutase: mutA (SACE_5638), mutB (SACE_5639).

## Further reactions
- Propanoyl-CoA <=> Propenoyl-CoA. Propanoyl-CoA + Oxygen <=> Propenoyl-CoA + Hydrogen peroxide (R12356, EC 1.3.3.6). Catalysed by acyl-CoA oxidase: SACE_5537, SACE_7372.
- Propenoyl-CoA <=> 3-Hydroxypropionyl-CoA. 3-Hydroxypropionyl-CoA <=> Propenoyl-CoA + H2O (R03045, EC 4.2.1.17). Catalysed by enoyl-CoA hydratase: echA (SACE_6207); 3-hydroxyacyl-CoA dehydrogenase / enoyl-CoA hydratase / 3-hydroxybutyryl-CoA epimerase: fadB (SACE_6362).
- 3-Oxopropanoate => Acetyl-CoA. 3-Oxopropanoate + CoA + NAD+ <=> Acetyl-CoA + CO2 + NADH + H+ (R00705, EC 1.2.1.18, 1.2.1.27). Catalysed by malonate-semialdehyde dehydrogenase (acetylating) / methylmalonate-semialdehyde dehydrogenase: mmsA2 (SACE_1456), mmsA1 (SACE_4672), mmsA3 (SACE_5185).
- 3-Oxopropanoate => Acetyl-CoA. 3-Oxopropanoate + CoA + NADP+ <=> Acetyl-CoA + CO2 + NADPH + H+ (R00706, EC 1.2.1.18). Catalysed by malonate-semialdehyde dehydrogenase (acetylating) / methylmalonate-semialdehyde dehydrogenase: mmsA2, mmsA1, mmsA3.
- (Z)-But-2-ene-1,2,3-tricarboxylate <=> (2S,3R)-3-Hydroxybutane-1,2,3-tricarboxylate. (2S,3R)-3-Hydroxybutane-1,2,3-tricarboxylate <=> (Z)-But-2-ene-1,2,3-tricarboxylate + H2O (R04425, EC 4.2.1.99). Catalysed by aconitate hydratase A / 2-methylisocitrate dehydratase: acn (SACE_3811), acnA (SACE_4339).
- (2S,3R)-3-Hydroxybutane-1,2,3-tricarboxylate <=> Succinate. (2S,3R)-3-Hydroxybutane-1,2,3-tricarboxylate <=> Pyruvate + Succinate (R00409, EC 4.1.3.30). Catalysed by isocitrate/methylisocitrate lyase: aceA (SACE_1449).
- Propanoyl-CoA <=> Propionyladenylate. Propionyladenylate + CoA <=> AMP + Propanoyl-CoA (R00926, EC 6.2.1.1, 6.2.1.17). Catalysed by acetyl-CoA synthetase: acsA (SACE_0337), acsA (SACE_2375), SACE_2408, SACE_3902, acsA (SACE_4729); propionyl-CoA synthetase: SACE_3848.
- Propionyladenylate <=> Propanoate. ATP + Propanoate <=> Diphosphate + Propionyladenylate (R01354, EC 6.2.1.1, 6.2.1.17). Catalysed by acetyl-CoA synthetase: acsA, SACE_2408, SACE_3902; propionyl-CoA synthetase: SACE_3848.
- Thiamin diphosphate + 2-Oxobutanoate => 2-(alpha-Hydroxypropyl)thiamine diphosphate. 2-Oxobutanoate + Thiamin diphosphate <=> 2-(alpha-Hydroxypropyl)thiamine diphosphate + CO2 (R10996, EC 1.2.4.4). Catalysed by 2-oxoisovalerate dehydrogenase E1 component subunit alpha: pdhA2 (SACE_3952), bkdA (SACE_5542), SACE_7294; 2-oxoisovalerate dehydrogenase E1 component subunit beta: pdhB1 (SACE_3953), pdhB1 (SACE_5543), pdhB2 (SACE_7295); 2-oxoisovalerate dehydrogenase E1 component: SACE_3884.
- 2-(alpha-Hydroxypropyl)thiamine diphosphate + Enzyme N6-(lipoyl)lysine <=> Enzyme N6-(S-propyldihydrolipoyl)lysine + Thiamin diphosphate (R10997, EC 1.2.4.4). Catalysed by 2-oxoisovalerate dehydrogenase E1 component subunit alpha: pdhA2, bkdA, SACE_7294; 2-oxoisovalerate dehydrogenase E1 component subunit beta: pdhB1, pdhB2; 2-oxoisovalerate dehydrogenase E1 component: SACE_3884.
- Enzyme N6-(S-propyldihydrolipoyl)lysine => Enzyme N6-(dihydrolipoyl)lysine + Propanoyl-CoA. Propanoyl-CoA + Enzyme N6-(dihydrolipoyl)lysine <=> CoA + Enzyme N6-(S-propyldihydrolipoyl)lysine (R10998, EC 2.3.1.168). Catalysed by 2-oxoisovalerate dehydrogenase E2 component (dihydrolipoyl transacylase): bkdC2 (SACE_3954), bkdC2 (SACE_5544), bkdC1 (SACE_7296).
- Enzyme N6-(dihydrolipoyl)lysine => Enzyme N6-(lipoyl)lysine. Enzyme N6-(dihydrolipoyl)lysine + NAD+ <=> Enzyme N6-(lipoyl)lysine + NADH + H+ (R07618, EC 1.8.1.4). Catalysed by dihydrolipoyl dehydrogenase: dldH2 (SACE_1639), pdhD (SACE_5677).
- Propanoate <=> Propanoyl phosphate. ATP + Propanoate <=> ADP + Propanoyl phosphate (R01353, EC 2.7.2.1). Catalysed by acetate kinase: ackA (SACE_1922).
- beta-Alanine <=> 3-Oxopropanoate. beta-Alanine + 2-Oxoglutarate <=> 3-Oxopropanoate + L-Glutamate (R00908, EC 2.6.1.19). Catalysed by 4-aminobutyrate aminotransferase: SACE_3418, gabT2 (SACE_3766); 4-aminobutyrate aminotransferase / (S)-3-amino-2-methylpropionate transaminase / 5-aminovalerate transaminase: gabT (SACE_6022).
- Acetyl-CoA => Malonyl-CoA. ATP + Acetyl-CoA + HCO3- <=> ADP + Orthophosphate + Malonyl-CoA (R00742, EC 6.4.1.2). Catalysed by acetyl-CoA carboxylase, biotin carboxylase subunit: SACE_0028; acetyl-CoA carboxylase biotin carboxyl carrier protein: SACE_0027, SACE_5182, SACE_6428; acetyl-CoA/propionyl-CoA/long-chain acyl-CoA carboxylase, biotin carboxylase, biotin carboxyl carrier protein: SACE_3400, SACE_6509.
- (S)-Methylmalonate semialdehyde => Propanoyl-CoA. (S)-Methylmalonate semialdehyde + CoA + NAD+ <=> Propanoyl-CoA + CO2 + NADH + H+ (R00935, EC 1.2.1.27). Catalysed by malonate-semialdehyde dehydrogenase (acetylating) / methylmalonate-semialdehyde dehydrogenase: mmsA2, mmsA1, mmsA3.
- Succinate <=> Succinyl-CoA. ATP + Succinate + CoA <=> ADP + Orthophosphate + Succinyl-CoA (R00405, EC 6.2.1.5). Catalysed by succinyl-CoA synthetase alpha subunit: SACE_6668; succinyl-CoA synthetase beta subunit: sucC (SACE_6669).

## Compounds on the reference map, across all species
Acetyl-CoA; Oxaloacetate; Succinate; Thiamin diphosphate; Malonyl-CoA; Succinyl-CoA; beta-Alanine; Propanoyl-CoA; 2-Oxobutanoate; Glycerone phosphate; Propanoate; (S)-Lactate; 3-Oxopropanoate; (S)-Lactaldehyde; Propanal; Acrylic acid; Methylglyoxal; Propane-1,2-diol; (S)-Methylmalonyl-CoA; Propynoate; Lactoyl-CoA; Propenoyl-CoA; 3-Hydroxypropanoate; (R)-Methylmalonyl-CoA; Methylmalonate; 2-Methylcitrate; beta-Alanyl-CoA; Propanoyl phosphate; (Z)-But-2-ene-1,2,3-tricarboxylate; (2S,3R)-3-Hydroxybutane-1,2,3-tricarboxylate; Hydroxyacetone; 3-Hydroxypropionyl-CoA; Propane-1-ol; Propionyladenylate; 2-Hydroxybutanoic acid; 3-Oxopropionyl-CoA; (S)-Methylmalonate semialdehyde; Enzyme N6-(lipoyl)lysine; Enzyme N6-(dihydrolipoyl)lysine; 2-(alpha-Hydroxypropyl)thiamine diphosphate; Enzyme N6-(S-propyldihydrolipoyl)lysine; 2-Methyl-trans-aconitate

The pathway described above: Propanoate metabolism - Saccharopolyspora erythraea
KEGG pathway sen00640
Class: Metabolism > Carbohydrate metabolism

## Modules complete in this genome
- Propanoyl-CoA metabolism, propanoyl-CoA => succinyl-CoA (M00741)

## Related pathways
- Glycolysis / Gluconeogenesis; Citrate cycle (TCA cycle); Glycine, serine and threonine metabolism; Cysteine and methionine metabolism; Valine, leucine and isoleucine degradation; beta-Alanine metabolism; Pyruvate metabolism; C5-Branched dibasic acid metabolism; Pantothenate and CoA biosynthesis
